# External stimuli response > temperature > cold response > cold-responsive mRNA chaperone (CSD)

Organism: Arabidopsis thaliana
Source: MapMan bin assignment (PLAZA 5.0)

Genes assigned to this bin (4):
GRP2B, CSDP1, GRP2, CSP3

Identifier: 26.4.3.2
Parent bin: External stimuli response > temperature > cold response
